KBase model GCF_000016785.1, a genome-scale metabolic model of Thermotoga petrophila RKU-1: subsystems with one or two reactions
The model file names no subsystems; reactions are grouped by the subsystem or pathway that their identifiers have in BiGG, VMH, KEGG or MetaCyc, so a group may be only a fragment of its pathway.

Methane metabolism
1. ATP:D-fructose-6-phosphate 1-phosphotransferase (rxn00545_c0), EC 2.7.1.11
   ATP + D-fructose-6-phosphate ⇌ ADP + H+ + D-fructose-1,6-bisphosphate  (cytosol)
   Genes: TPET_RS03615
2. D-fructose-1,6-bisphosphate D-glyceraldehyde-3-phosphate-lyase (glycerone-phosphate-forming) (rxn00786_c0), EC 4.1.2.13
   D-fructose-1,6-bisphosphate ⇌ Glycerone-phosphate + Glyceraldehyde3-phosphate  (cytosol)
   Genes: TPET_RS03295

Alternate Carbon Metabolism
1. Lactose galactohydrolase (rxn00816_c0), EC 3.2.1.108, 3.2.1.23
   H2O + LACT ⇌ D-Glucose + Galactose  (cytosol)
   Genes: TPET_RS03080 and TPET_RS07970
2. Arbutin 6-phosphate glucohydrolase (rxn08025_c0), EC 3.2.1.86
   H2O + Arbutin-6P ⇌ D-glucose-6-phosphate + Quinol  (cytosol)
   Genes: TPET_RS07625

(aminomethyl)phosphonate degradation
1. diphosphate phosphohydrolase (rxn00001_c0), EC 3.6.1.1
   H2O + PPi → 2 Phosphate + H+  (cytosol)
   Genes: TPET_RS01660

Cysteine Metabolism
1. O3-acetyl-L-serine:thiosulfate 2-amino-2-carboxyethyltransferase (reducing, L-cysteine-forming) (rxn05733_c0), EC 2.5.1.47, 2.5.1.49
   H2S2O3 + O-Acetyl-L-serine + trdrd → Acetate + H+ + Sulfite + L-Cysteine + trdox  (cytosol)
   Genes: TPET_RS01345

Glycerolipid metabolism
1. glycerol:NAD+ 2-oxidoreductase (rxn00762_c0), EC 1.1.1.6
   NAD + Glycerol ⇌ NADH + H+ + Glycerone  (cytosol)
   Genes: TPET_RS02520
2. ATP:glycerol 3-phosphotransferase (rxn00615_c0), EC 2.7.1.30
   ATP + Glycerol ⇌ ADP + H+ + Glycerol-3-phosphate  (cytosol)
   Genes: TPET_RS03110 and TPET_RS06955

Taurine and hypotaurine metabolism
1. ATP:acetate phosphotransferase (rxn00225_c0), EC 2.7.2.1, 2.7.2.15
   ATP + Acetate ⇌ ADP + Acetylphosphate  (cytosol)
   Genes: TPET_RS03290
2. acetyl-CoA:phosphate acetyltransferase (rxn00173_c0), EC 2.3.1.8
   Phosphate + Acetyl-CoA ⇌ CoA + Acetylphosphate  (cytosol)
   Genes: TPET_RS08255

Transport, Vacuolar
1. H2Ot5 (rxn05319_c0)
   H2O [cytosol] → H2O [extracellular space]
2. L-lysine transport out via proton antiport reversible (rxn05305_c0)
   L-Lysine [cytosol] + H+ [extracellular space] ⇌ L-Lysine [extracellular space] + H+ [cytosol]
   Genes: TPET_RS02890

Purine and Pyrimidine Biosynthesis
1. dihydroorotic acid (menaquinone-8) (rxn08336_c0), EC 1.3.3.1
   S-Dihydroorotate + Menaquinone 8 → Orotate + Menaquinol 8  (cytosol)
   Genes: TPET_RS02965 and TPET_RS02970

poly(ribitol phosphate) wall teichoic acid biosynthesis I (B. subtilis)
1. UDP-N-acetyl-D-mannosamine:N-acetyl-beta-D-glucosaminyldiphosphoundecaprenol beta-1,4-N-acetylmannosaminyltransferase (rxn03852_c0), EC 2.4.1.187
   UDP-N-acetyl-D-mannosamine + Undecaprenyl diphospho N-acetyl-glucosamine ⇌ UDP + N-Acetyl-beta-D-mannosaminyl-1,4-N-acetyl-D- glucosaminyldiphosphoundecaprenol  (cytosol)
   Genes: TPET_RS00550

catechol degradation to beta-ketoadipate
1. 2,5-Dihydro-5-oxofuran-2-acetate lyase (decyclizing) (rxn02782_c0), EC 5.5.1.1
   Muconolactone ⇌ H+ + cis,cis-Muconate  (cytosol)
   Genes: TPET_RS04685

Teichoic acid biosynthesis
1. trans-hexaprenyltranstransferase (rxn03891_c0), EC 2.5.1.-, 2.5.1.30
   Isopentenyldiphosphate + all-trans-Hexaprenyl diphosphate → PPi + H+ + all-trans-Heptaprenyl diphosphate  (cytosol)
   Genes: TPET_RS06410 or TPET_RS06310

superpathway of phospholipid biosynthesis I (bacteria)
1. acyl-CoA:sn-glycerol-3-phosphate 1-O-acyltransferase (rxn10204_c0), EC 2.3.1.15
   Glycerol-3-phosphate + strcoa → CoA + 1-octadecanoyl-sn-glycerol 3-phosphate  (cytosol)
   Genes: TPET_RS06870 and TPET_RS03975

Carbon fixation in photosynthetic organisms
1. Sedoheptulose 1,7-bisphosphate D-glyceraldehyde-3-phosphate-lyase (rxn01334_c0), EC 4.1.2.-, 4.1.2.13
   Sedoheptulose 1,7-bisphosphate ⇌ Glycerone-phosphate + D-Erythrose4-phosphate  (cytosol)
   Genes: TPET_RS03295
2. D-Fructose 6-phosphate:D-glyceraldehyde-3-phosphate glycolaldehyde transferase (rxn00785_c0), EC 2.2.1.1
   D-fructose-6-phosphate + Glyceraldehyde3-phosphate ⇌ D-Xylulose5-phosphate + D-Erythrose4-phosphate  (cytosol)
   Genes: TPET_RS05345

Peptidoglycan Metabolism
1. Undecaprenyl-diphospho-N-acetylmuramoyl-(N-acetylglucosamine)- (rxn03406_c0), EC 6.3.1.2
   ATP + NH3 + Undecaprenyl-diphospho-N-acetylmuramoyl-(N-acetylglucosamine)-L-alanyl-D-glutamyl-L-lysyl-D-alanyl-D-alanine → ADP + Phosphate + H+ + Undecaprenyl-diphospho-N-acetylmuramoyl-(N-acetylglucosamine)-L-alanyl-D-glutaminyl-L-lysyl-D-alanyl-D-alanine  (cytosol)
   Genes: TPET_RS09170

Lipoic acid metabolism
1. ATP:lipoate adenylyltransferase (rxn07584_c0), EC 2.7.7.63
   ATP + Lipoate ⇌ PPi + Lipoyl-AMP  (cytosol)
   Genes: TPET_RS01125

superpathway of chorismate metabolism
1. GTP 7,8-8,9-dihydrolase (rxn00299_c0), EC 3.5.4.16
   H2O + GTP → Formate + H+ + 7,8-Dihydroneopterin 3'-triphosphate  (cytosol)
   Genes: TPET_RS04520
2. 1,4-dihydroxy-2-naphthoate octaprenyltransferase (rxn08333_c0), EC 2.5.1.74
   1-4-Dihydroxy-2-naphthoate + Farnesylfarnesylgeraniol → CO2 + PPi + 2-Demethylmenaquinol 8  (cytosol)

Lysine degradation
1. 6-Amino-2-oxohexanoate cyclation (rxn02916_c0)
   2-Oxo-6-aminocaproate → H2O + H+ + delta1-Piperideine-2-carboxylate  (cytosol)
2. L-Lysine 2,3-aminomutase (rxn00321_c0), EC 5.4.3.2
   L-Lysine ⇌ L-beta-Lysine  (cytosol)
   Genes: TPET_RS04115

Citric Acid Cycle
1. fumarate reductase (rxn08527_c0), EC 1.3.99.1
   Fumarate + Menaquinol 8 ⇌ Succinate + Menaquinone 8  (cytosol)
   Genes: TPET_RS02500 or TPET_RS02500
2. fumarate reductase (rxn08528_c0), EC 1.3.99.1
   Fumarate + 2-Demethylmenaquinol 8 ⇌ Succinate + 2-Demethylmenaquinone 8  (cytosol)
   Genes: TPET_RS02500 or TPET_RS02500

Oxidoreduction of electron transfer metabolites
1. NADH dehydrogenase (ubiquinone-8 & 3.5 protons) (rxn10122_c0), EC 1.6.5.3
   NADH [cytosol] + 4.5 H+ [cytosol] + Ubiquinone-8 [cytosol] ⇌ NAD [cytosol] + 3.5 H+ [extracellular space] + Ubiquinol-8 [cytosol]
   Genes: TPET_RS02690

rubber biosynthesis
1. Farnesyl diphosphate:Isopentenyl diphosphate farnesyl cistransferase (rxn03843_c0), EC 2.5.1.-
   Isopentenyldiphosphate + Farnesyldiphosphate → PPi + H+ + trans,trans,cis-Geranylgeranyl diphosphate  (cytosol)
   Genes: TPET_RS07070

Glutathione metabolism
1. L-cysteinylglycine dipeptidase (rxn00650_c0), EC 3.4.11.1, 3.4.11.2, 3.4.11.23
   H2O + Cys-Gly ⇌ Glycine + L-Cysteine  (cytosol)
   Genes: TPET_RS06705 or TPET_RS04505
2. glutathione gamma-glutamylaminopeptidase (rxn00350_c0), EC 2.3.2.2, 3.4.19.13
   L-Glutamate + Cys-Gly → H2O + GSH  (cytosol)

heterolactic fermentation
1. rxn11040 (rxn11040_c0), EC 1.1.1.343, 1.1.1.44
   NAD + 6-Phospho-D-gluconate ⇌ NADH + CO2 + D-Ribulose5-phosphate  (cytosol)
   Genes: TPET_RS02450

ATP biosynthesis
1. F(1)-ATPase (rxn10042_c0), EC 3.6.3.14, 7.1.2.2
   ADP [cytosol] + Phosphate [cytosol] + 4 H+ [extracellular space] ⇌ H2O [cytosol] + ATP [cytosol] + 3 H+ [cytosol]
   Genes: TPET_RS06010 and TPET_RS05980 and TPET_RS06015 and TPET_RS06005 and TPET_RS06020 and TPET_RS06000

Carbohydrates and related molecules
1. 6-phospho-beta-glucosidase (rxn09992_c0)
   H2O + Salicin-6P → D-glucose-6-phosphate + Saligenin  (cytosol)
   Genes: TPET_RS07625

ophiobolin F biosynthesis
1. geranylgeranyl-diphosphate:isopentenyl-diphosphate transtransferase (rxn05287_c0), EC 2.5.1.81
   Isopentenyldiphosphate + Geranylgeranyl diphosphate → PPi + H+ + pendp  (cytosol)
   Genes: TPET_RS06410 or TPET_RS06310

Synthesis and degradation of ketone bodies
1. (R)-3-Hydroxybutanoate:NAD+ oxidoreductase (rxn00992_c0), EC 1.1.1.30
   NAD + (R)-3-Hydroxybutanoate ⇌ NADH + H+ + Acetoacetate  (cytosol)
   Genes: TPET_RS03015 and TPET_RS03030

enterobacterial common antigen biosynthesis
1. UDP-N-acetyl-D-glucosamine:undecaprenyl-phosphate N-acetyl-D-glucosamine phosphotransferase (rxn08040_c0), EC 2.7.8.33
   UDP-N-acetylglucosamine + Undecaprenylphosphate ⇌ UMP + Undecaprenyl diphospho N-acetyl-glucosamine  (cytosol)
   Genes: TPET_RS06340 and TPET_RS00625

aerobic respiration I (cytochrome c)
1. fumarate reductase complex (i.e. FRD, involved in anaerobic respiration, repressed in aerobic respiration) (rxn09272_c0), EC 1.3.5.1, 1.3.99.1
   Succinate + Ubiquinone-8 ⇌ Fumarate + Ubiquinol-8  (cytosol)
   Genes: TPET_RS02500 or TPET_RS02500

Quinone Biosynthesis
1. PPTT (rxn03892_c0), EC 2.5.1.-, 2.5.1.33
   Isopentenyldiphosphate + pendp → PPi + H+ + all-trans-Hexaprenyl diphosphate  (cytosol)
   Genes: TPET_RS06410 or TPET_RS06310

Benzoate degradation
1. 4-Carboxymuconolactone carboxy-lyase (rxn02483_c0), EC 4.1.1.44
   H+ + 4-Carboxymuconolactone → CO2 + 3-oxoadipate-enol-lactone  (cytosol)
   Genes: TPET_RS03050

beta-Alanine metabolism
1. L-aspartate 1-carboxy-lyase (beta-alanine-forming) (rxn00346_c0), EC 4.1.1.11, 4.1.1.15
   L-Aspartate + H+ → CO2 + beta-Alanine  (cytosol)
   Genes: TPET_RS09190
2. (R)-Pantoate:beta-alanine ligase (AMP-forming) (rxn01791_c0), EC 6.3.2.1
   ATP + beta-Alanine + Pantoate → PPi + AMP + 2 H+ + PAN  (cytosol)
   Genes: TPET_RS08515

Methionine and cysteine metabolism
1. O-Succinyl-L-homoserine succinate-lyase (adding cysteine) (rxn01816_c0), EC 2.5.1.48
   Succinate + H+ + Cystathionine ⇌ L-Cysteine + O-Succinyl-L-homoserine  (cytosol)
   Genes: TPET_RS07680

Central Metabolism
1. 2-oxoglutarate synthase (rev) (rxn05939_c0), EC 1.2.7.3
   CO2 + H+ + Succinyl-CoA + Reducedferredoxin ⇌ CoA + 2-Oxoglutarate + Oxidizedferredoxin  (cytosol)
   Genes: (TPET_RS00245 and TPET_RS08105 and TPET_RS05320) or TPET_RS02600 or (TPET_RS02605 and TPET_RS08100 and TPET_RS05325) or TPET_RS05315

Carbon fixation pathways in prokaryotes
1. Succinate:(acceptor) oxidoreductase (rxn00288_c0), EC 1.3.99.1
   Fumarate + FADH2 → FAD + Succinate + H+  (cytosol)
   Genes: TPET_RS02500

Channel-type facilitator
1. potassium transport out via proton antiport (rxn05596_c0), EC 2.A.37.-.-
   H+ [extracellular space] + K+ [cytosol] ⇌ H+ [cytosol] + K+ [extracellular space]
   Genes: TPET_RS08450 or (TPET_RS08460 and TPET_RS08455)

Nucleotide Metabolism
1. adenylate kinase (Inorganic triphosphate) (rxn10052_c0)
   AMP + Triphosphate ⇌ ADP + PPi  (cytosol)
   Genes: TPET_RS06700

arsenic detoxification (mammals)
1. arsenite transporter via uniport (rxn05507_c0)
   Arsenite [cytosol] ⇌ Arsenite [extracellular space]
   Genes: TPET_RS08710

Aminobenzoate degradation
1. 4-Nitrophenyl phosphate phosphohydrolase (rxn02166_c0), EC 3.1.3.1, 3.1.3.2, 3.1.3.41
   H2O + 4-Nitrophenyl phosphate → Phosphate + PNP  (cytosol)
   Genes: TPET_RS03945

superpathway of histidine, purine, and pyrimidine biosynthesis
1. (S)-dihydroorotate:quinone oxidoreductase (rxn08335_c0), EC 1.3.3.1, 1.3.5.2
   S-Dihydroorotate + Ubiquinone-8 → Orotate + Ubiquinol-8  (cytosol)
   Genes: TPET_RS02965 and TPET_RS02970

sedoheptulose bisphosphate bypass
1. ATP:Sedoheptulose 7-phosphate 1-phosphotransferase (rxn01343_c0), EC 2.7.1.11
   ATP + Sedoheptulose7-phosphate ⇌ ADP + H+ + Sedoheptulose 1,7-bisphosphate  (cytosol)
   Genes: TPET_RS03615

pentose phosphate pathway (oxidative branch) I
1. D-glucose-6-phosphate:NADP+ 1-oxidoreductase (rxn00604_c0), EC 1.1.1.363, 1.1.1.49
   NADP + D-glucose-6-phosphate ⇌ NADPH + H+ + 6-phospho-D-glucono-1-5-lactone  (cytosol)
   Genes: TPET_RS08155

Phenylalanine metabolism
1. L-Phenylalanine:2-oxoglutarate aminotransferase (rxn00493_c0), EC 2.6.1.1, 2.6.1.5, 2.6.1.57
   2-Oxoglutarate + L-Phenylalanine ⇌ L-Glutamate + Phenylpyruvate  (cytosol)
   Genes: TPET_RS08730 or TPET_RS08250

Fatty Acid Degradation
1. Fatty acid oxidation (double bond on odd num. carbon), peroxisomal (rxn09467_c0)
   8 NADH + 9 Acetyl-CoA + 7 H2O2 + 9 H+ → 8 H2O + 8 NAD + 7 O2 + 8 CoA + Octadecenoyl-CoA  (cytosol)
2. Fatty acid oxidation (double bond on odd num. carbon), peroxisomal (rxn09471_c0)
   6 NADH + 7 Acetyl-CoA + 5 H2O2 + 7 H+ → 6 H2O + 6 NAD + 5 O2 + 6 CoA + Tetradecenoyl-CoA  (cytosol)

superpathway of (Kdo)2-lipid A biosynthesis
1. D-arabinose-5-phosphate aldose-ketose-isomerase (rxn01117_c0), EC 5.3.1.13
   D-Ribulose5-phosphate → D-Arabinose5-phosphate  (cytosol)

L-leucine degradation I
1. 4-methyl-2-oxopentanoate:NAD+ oxidoreductase (CoA-mehtylpropanoylating) (rxn01207_c0), EC 1.2.1.25
   NAD + CoA + 4MOP → NADH + CO2 + Isovaleryl-CoA  (cytosol)

Lipid A-core biosynthesis (E. coli K-12)
1. heptosyltransferase I (LPS core synthesis) (rxn08710_c0), EC 2.4.-.-
   3 H+ + kdo2-lipid a + ADP-L-glycero-D-manno-heptose → ADP + heptosyl-kdo2-lipidA  (cytosol)
2. heptosyltransferase II (LPS core synthesis) (rxn08711_c0), EC 2.-.-.-
   ADP-L-glycero-D-manno-heptose + heptosyl-kdo2-lipidA → ADP + heptosyl-heptosyl-kdo2-lipidA  (cytosol)

Cell Envelope Biosynthesis
1. fatty-acid-CoA thioesterase (octadecenoate) (rxn08445_c0)
   H2O + Octadecenoyl-CoA → CoA + 2 H+ + octadecenoate  (cytosol)

L-isoleucine degradation I
1. (S)-3-methyl-2-oxopentanoate:NAD+ 2-oxidoreductase (CoA-methylbutanoylating) (rxn02269_c0), EC 1.2.1.-, 1.2.1.25
   NAD + CoA + 3MOP → NADH + CO2 + 2-Methylbutyryl-CoA  (cytosol)

L-lysine biosynthesis I
1. L-Aspartate-4-semialdehyde hydro-lyase (adding pyruvate and cyclizing) (rxn01644_c0), EC 4.2.1.52
   Pyruvate + L-Aspartate4-semialdehyde → 2 H2O + H+ + Dihydrodipicolinate  (cytosol)

Transport, extracellular
1. calcium transport in/out via proton antiporter (rxn05514_c0), EC 2.A.19.-.-
   Ca2+ [extracellular space] + H+ [cytosol] → Ca2+ [cytosol] + H+ [extracellular space]

D-Alanine metabolism
1. D-AlanineD-Alanine ligase (ADP-forming) (rxn00851_c0), EC 6.3.2.4
   ATP + 2 D-Alanine → ADP + Phosphate + H+ + Ala-Ala  (cytosol)

Valine, leucine, and isoleucine metabolism
1. 3-isopropylmalate dehydrogenase (rxn13022_c0)
   NAD + 2-Isopropylmalate → NADH + CO2 + 4MOP  (cytosol)